Glycolysis in Sphaerisporangium siamense

Class: Carbohydrate degradation. Proteins placed by automatic annotation (unreviewed entries).

Sub-pathway: D-glyceraldehyde 3-phosphate and glycerone phosphate from D-glucose
Step 2 of 4: glucose-6-phosphate isomerase (EC 5.3.1.9). Genes: pgi (BJ982_004951, A0A7W7DAQ9)
  alpha-D-glucose 6-phosphate = beta-D-fructose 6-phosphate [RHEA:11816]
Step 3 of 4: diphosphate--fructose-6-phosphate 1-phosphotransferase (EC 2.7.1.90). Genes: pfp (BJ982_006427, A0A7W7DGF6)
  beta-D-fructose 6-phosphate + diphosphate = beta-D-fructose 1,6-bisphosphate + phosphate + H(+) [RHEA:13613]
Step 4 of 4: fructose-bisphosphate aldolase (EC 4.1.2.13). Genes: BJ982_000714 (A0A7W7D4I3)
  beta-D-fructose 1,6-bisphosphate = D-glyceraldehyde 3-phosphate + dihydroxyacetone phosphate [RHEA:14729]

Sub-pathway: D-glyceraldehyde 3-phosphate from glycerone phosphate
Step 1 of 1: triose-phosphate isomerase (EC 5.3.1.1). Genes: tpiA (BJ982_004922, A0A7W7DAP7)
  D-glyceraldehyde 3-phosphate = dihydroxyacetone phosphate [RHEA:18585]

Sub-pathway: pyruvate from D-glyceraldehyde 3-phosphate
Step 2 of 5: phosphoglycerate kinase (EC 2.7.2.3). Genes: pgk (BJ982_004921, A0A7W7DAP2)
  (2R)-3-phosphoglycerate + ATP = (2R)-3-phospho-glyceroyl phosphate + ADP [RHEA:14801]
Step 3 of 5: phosphoglycerate mutase (2,3-diphosphoglycerate-dependent) (EC 5.4.2.11); phosphoglycerate mutase (2,3-diphosphoglycerate-independent) (EC 5.4.2.12). Genes: gpmA (BJ982_000134, A0A7W7G7K2)
  (2R)-2-phosphoglycerate = (2R)-3-phosphoglycerate [RHEA:15901]
Step 4 of 5: phosphopyruvate hydratase (EC 4.2.1.11). Genes: eno (BJ982_002317, A0A7W7D8I0)
  (2R)-2-phosphoglycerate = phosphoenolpyruvate + H2O [RHEA:10164]
Step 5 of 5: pyruvate kinase (EC 2.7.1.40). Genes: BJ982_006247 (A0A7W7DG36)
  pyruvate + ATP = phosphoenolpyruvate + ADP + H(+) [RHEA:18157]
